Organism: Vaccinium macrocarpon
Source: MapMan bin assignment (PLAZA 5.0)

Genes assigned to this bin (1):
- vmacro11984

MapMan bin: Carbohydrate metabolism > ribose metabolism > ribokinase
Identifier: 3.8.1
Parent bin: Carbohydrate metabolism > ribose metabolism
